# Protein translocation > chloroplast > inner envelope TIC translocation system > AAA-ATPase motor complex > FtsH12-FtsHi subcomplex > component FtsHi

Organism: Glycine max
Source: MapMan bin assignment (MapMan store resource 533)

Genes assigned to this bin (6):
LOC100802233, LOC100803682, LOC100782783, LOC100814196, LOC100804743, LOC100787999

Identifier: 23.1.3.4.1.2
Parent bin: Protein translocation > chloroplast > inner envelope TIC translocation system > AAA-ATPase motor complex > FtsH12-FtsHi subcomplex
